FAD biosynthesis in Tritonibacter multivorans

Class: Cofactor biosynthesis. Proteins placed by automatic annotation (unreviewed entries).

Sub-pathway: FAD from FMN
Step 1 of 1: FAD synthase (EC 2.7.7.2); riboflavin kinase (EC 2.7.1.26). Genes: ribF (TRM7557_01265, A0A0P1G6K1)
  FMN + ATP + H(+) = FAD + diphosphate [RHEA:17237]
  riboflavin + ATP = FMN + ADP + H(+) [RHEA:14357]
